Aromatic Compound degradation in Desulfosarcina cetonica JCM 12296
Subsystem of EMBL GEMs Desulfosarcina cetonica JCM 12296, a genome-scale metabolic model of Desulfosarcina cetonica JCM 12296. It holds 16 reactions and 13 genes.
The model file names no subsystems; reactions are grouped by the subsystem or pathway that their identifiers have in BiGG, VMH, KEGG or MetaCyc, so a group may be only a fragment of its pathway.

- NAD+ + 3-Hydroxypimelyl-CoA <-> H+ + NADH + 3-Oxopimeloyl-CoA in the cytosol. 3-hydroxypimeloyl-CoA dehydrogenase (EC 1.1.1.35), encoded by WP_054698443.1 or WP_054698821.1.
- CoA + 3-Oxopimeloyl-CoA <-> Acetyl-CoA + 5 H+ + Glutaryl-CoA in the cytosol. Oxopimelylcoa:glutarylcoa acyltransferase (EC 2.3.1.16), no gene assigned.
- ATP + CoA + 4 H+ + Benzoate -> AMP + Diphosphate + Benzoyl-CoA in the cytosol. Benzoate CoA ligase (EC 6.2.1.25), encoded by WP_083456412.1.
- 6 H+ [periplasm] + Benzoyl-CoA [cytosol] + Ferredoxin (reduced form 4:2) [cytosol] <-> 4 H+ [cytosol] + Cyclohexa-1,5-dienecarbonyl-CoA [cytosol] + Ferredoxin (oxidized form 4:2) [cytosol]. BenzoylCoA reductase (Ech associated, periplasm) 6 protons, no gene assigned.
- H2O + Cyclohexa-1,5-dienecarbonyl-CoA <-> 6-Hydroxycyclohex-1-ene-1-carboxyl-CoA in the cytosol. Cyclohexa-1,5-dienecarbonyl-CoA hydro-lyase (EC 4.2.1.100), no gene assigned.
- NAD+ + 6-Hydroxycyclohex-1-ene-1-carboxyl-CoA <-> 5 H+ + NADH + 6-oxocyclohex-1-ene-1-carboxyl-CoA in the cytosol. 6-hydroxycyclohex-1-ene-1-carbonyl CoA dehydrogenase (EC 1.1.1.368), encoded by WP_054702844.1.
- CoA + 4 H+ + O-Succinylbenzoyl-CoA <-> Succinyl-CoA + Benzoyl-CoA in the cytosol. Benzoylsuccinyl-CoA thiolase, no gene assigned.
- 4 H+ + Succinyl-CoA + Benzoate <-> Succinate + Benzoyl-CoA in the cytosol. Succinyl:benzoate CoA transferase, encoded by WP_054697914.1.
- 4-Hydroxybenzoate + Succinyl-CoA <-> Succinate + 4 hydroxybenoyl CoA in the cytosol. Succinyl:4-hydroxybenzoate CoA transferase, encoded by WP_054697914.1.
- 6 H+ + 4 hydroxybenoyl CoA + Ferredoxin (reduced form 4:2) -> H2O + Benzoyl-CoA + Ferredoxin (oxidized form 4:2) in the cytosol. 4-hydroxybenzoylCoA reducatse, encoded by WP_054693949.1 and WP_054694152.1 and WP_054694155.1.
- 3-Hydroxypimelyl-CoA -> 4 H+ + 2 H2O + 6-oxocyclohex-1-ene-1-carboxyl-CoA in the cytosol. 6-oxo-cyclohex-1-ene-carbonyl-CoA hydrolase (EC 3.7.1.21), encoded by WP_054702093.1.
- Menaquinone 8 [cytosol] + 4-Hydroxy-benzyl alcohol [periplasm] -> Menaquinol 8 [cytosol] + 4-Hydroxybenzaldehyde [periplasm]. P-cresol methylhydroxylase / 4-hydroxybenzyl alcohol dehydrogenase(membrane bound, enzyme), no gene assigned.
- Phenol [periplasm] <-> Phenol [extracellular space]. Phenol transport via diffusion (extra-organism to periplasm), encoded by WP_054694561.1 or WP_054695174.1 or WP_083455706.1.
- ATP + H2O + Phenol -> AMP + 2 H+ + Phosphate + Phenylphosphate in the cytosol. Phenylphosphate synthase (EC 2.7.9.-), no gene assigned.
- CO2 + H2O + Phenylphosphate <-> 4-Hydroxybenzoate + H+ + Phosphate in the cytosol. Phenylphosphate carboxylase (EC 6.4.1.-), encoded by WP_083455962.1.
- 4-Hydroxybenzoate + ATP + CoA -> AMP + Diphosphate + 4 hydroxybenoyl CoA in the cytosol. 4-hydroxybenzoate--coenzyme A ligase (EC 6.2.1.27), encoded by WP_083456412.1.

Genes: WP_054698443.1, WP_054698821.1, WP_054693949.1, WP_054694152.1, WP_054694155.1, WP_083456412.1, WP_054702844.1, WP_054702093.1, WP_054694561.1, WP_054695174.1, WP_083455706.1, WP_083455962.1, WP_054697914.1